EMBL GEMs Pedobacter ruber DSM 24536: Arginine and proline metabolism
Organism: Pedobacter ruber DSM 24536
24 reactions and 21 genes.
The model file names no subsystems; reactions are grouped by the subsystem or pathway that their identifiers have in BiGG, VMH, KEGG or MetaCyc, so a group may be only a fragment of its pathway.

1. Acetylornithine deacetylase, EC 3.5.1.16
   N2-Acetyl-L-ornithine + H2O -> Acetate + Ornithine  (cytosol)
   Genes: WP_090702774.1

2. Ornithine carbamoyltransferase, EC 2.1.3.3
   Carbamoyl phosphate + Ornithine <-> L-Citrulline + H+ + Phosphate  (cytosol)
   Genes: WP_090702765.1

3. Argininosuccinate synthase, EC 6.3.4.5
   L-Aspartate + ATP + L-Citrulline -> AMP + N(omega)-(L-Arginino)succinate + H+ + Diphosphate  (cytosol)
   Genes: WP_090702750.1 or WP_090702780.1

4. Argininosuccinate lyase, EC 4.3.2.1
   N(omega)-(L-Arginino)succinate <-> L-Arginine + Fumarate  (cytosol)
   Genes: WP_090702780.1

5. Arginine decarboxylase, EC 4.1.1.19
   L-Arginine + H+ -> Agmatine + CO2  (cytosol)
   Genes: WP_090698073.1

6. Agmatinase, EC 3.5.3.11
   Agmatine + H2O -> Putrescine + Urea  (cytosol)
   Genes: WP_090698075.1

7. Putrescine Transaminase, EC 2.6.1.82
   2-Oxoglutarate + Putrescine -> 4-Aminobutanal + L-Glutamate  (cytosol)
   Genes: WP_090700769.1

8. Aminobutyraldehyde dehydrogenase, EC 1.2.1.3
   4-Aminobutanal + H2O + NAD+ -> 4-Aminobutanoate + 2 H+ + NADH  (cytosol)
   Genes: WP_090701483.1

9. 4-aminobutyrate transaminase, EC 2.6.1.19
   4-Aminobutanoate + 2-Oxoglutarate -> L-Glutamate + Succinic semialdehyde  (cytosol)
   Genes: WP_090700376.1 or WP_090702762.1 or WP_090704669.1

10. N-acetylglutamate synthase, EC 2.3.1.1
   Acetyl-CoA + L-Glutamate -> N-Acetyl-L-glutamate + CoA + H+  (cytosol)

11. Acetylglutamate kinase, EC 2.7.2.8
   N-Acetyl-L-glutamate + ATP -> N-Acetyl-L-glutamyl 5-phosphate + ADP  (cytosol)
   Genes: WP_090702768.1

12. N-acetyl-g-glutamyl-phosphate reductase, EC 1.2.1.38
   N-Acetyl-L-glutamate 5-semialdehyde + NADP+ + Phosphate <-> N-Acetyl-L-glutamyl 5-phosphate + H+ + NADPH  (cytosol)
   Genes: WP_090702754.1

13. Acetylornithine transaminase, EC 2.6.1.11
   N2-Acetyl-L-ornithine + 2-Oxoglutarate <-> N-Acetyl-L-glutamate 5-semialdehyde + L-Glutamate  (cytosol)
   Genes: WP_090700769.1 or WP_090702762.1

14. N-acetylornithine deacetylase
   N-Acetyl-L-glutamate 5-semialdehyde + H2O -> Acetate + L-Glutamate 5-semialdehyde  (cytosol)
   Genes: WP_090702774.1

15. L-glutamate 5-semialdehyde dehydratase (spontaneous)
   L-Glutamate 5-semialdehyde -> 1-Pyrroline-5-carboxylate + H+ + H2O  (cytosol)
   Genes: none (spontaneous)

16. 1-pyrroline-5-carboxylate dehydrogenase, EC 1.5.1.12
   1-Pyrroline-5-carboxylate + 2 H2O + NAD+ -> L-Glutamate + H+ + NADH  (cytosol)
   Genes: WP_090707268.1

17. Glutamate 5-kinase, EC 2.7.2.11
   ATP + L-Glutamate -> ADP + L-Glutamate 5-phosphate  (cytosol)
   Genes: WP_090704741.1

18. Glutamate-5-semialdehyde dehydrogenase, EC 1.2.1.41
   L-Glutamate 5-phosphate + H+ + NADPH -> L-Glutamate 5-semialdehyde + NADP+ + Phosphate  (cytosol)
   Genes: WP_090704744.1

19. Pyrroline-5-carboxylate reductase, EC 1.5.1.2
   1-Pyrroline-5-carboxylate + 2 H+ + NADPH -> NADP+ + L-Proline  (cytosol)
   Genes: WP_090702771.1

20. Pyrroline-5-carboxylate reductase(nadh), EC 1.5.99.8
   1-Pyrroline-5-carboxylate + 2 H+ + NADH -> NAD+ + L-Proline  (cytosol)
   Genes: WP_090702771.1

21. Succinate-semialdehyde dehydrogenase (NAD), EC 1.2.1.24
   H2O + NAD+ + Succinic semialdehyde -> 2 H+ + NADH + Succinate  (cytosol)
   Genes: WP_090702055.1 or WP_090706251.1

22. Succinate-semialdehyde dehydrogenase (NADP), EC 1.2.1.79
   H2O + NADP+ + Succinic semialdehyde -> 2 H+ + NADPH + Succinate  (cytosol)
   Genes: WP_090702055.1 or WP_090706251.1

23. Ornithine transaminase, EC 2.6.1.13
   2-Oxoglutarate + Ornithine -> L-Glutamate + L-Glutamate 5-semialdehyde  (cytosol)
   Genes: WP_090700769.1

24. Carbamoyl-phosphate synthase (glutamine-hydrolysing), EC 6.3.5.5
   2 ATP + L-Glutamine + H2O + Bicarbonate -> 2 ADP + Carbamoyl phosphate + L-Glutamate + 2 H+ + Phosphate  (cytosol)
   Genes: WP_090702477.1 or WP_090704720.1 or (WP_090702477.1 and WP_090704720.1)